# Borrelia hermsii HSI-sero26

Carbohydrate-active enzymes of this genome, by CAZy family (locus or protein name [GenBank protein]).
Taxonomy ID: 140
Lineage: cellular organisms; Bacteria; Pseudomonadati; Spirochaetota; Spirochaetia; Spirochaetales; Borreliaceae; Borrelia
Glycoside Hydrolases (GH) in 7 proteins; GlycosylTransferases (GT) in 6 proteins; Carbohydrate-Binding Modules (CBM) in 3 proteins

GH3 (2): AB1O99_04350 [XDA26777.1]; AB1O99_03145 [XDA26810.1]
GH23 (1): AB1O99_01290 [XDA26794.1]
GH63 (1): AB1O99_01865 [XDA26344.1]
GH77 (1): AB1O99_00800 (MalQ) [XDA26150.1]
GH170 (1): AB1O99_04720 [XDA26898.1]
GHnc (1): AB1O99_02655 [XDA26485.1]
GT2 (1): AB1O99_02895 [XDA26527.1]
GT4 (1): AB1O99_02270 [XDA26415.1]
GT28 (1): AB1O99_03915 (MurG) [XDA26697.1]
GT51 (1): AB1O99_03730 [XDA26665.1]
GT119 (2): AB1O99_01505 (FtsW) [XDA26796.1]; AB1O99_03665 (RodA) [XDA26652.1]
CBM50 (2): AB1O99_03890 [XDA26692.1]; AB1O99_03175 [XDA26571.1]
CBM50+CBM50 (1): AB1O99_01305 [XDA26239.1]